Glycine and Serine Metabolism in Streptomyces specialis type strain GW41 1564
Subsystem of EMBL GEMs Streptomyces specialis type strain GW41 1564, a genome-scale metabolic model of Streptomyces specialis type strain GW41 1564. It holds 8 reactions and 10 genes.
The model file names no subsystems; reactions are grouped by the subsystem or pathway that their identifiers have in BiGG, VMH, KEGG or MetaCyc, so a group may be only a fragment of its pathway.

reaction | equation | compartment | EC | gene rule | PMID
DSERDHr: D-serine dehydrogenase | Nicotinamide adenine dinucleotide phosphate + D-Serine <=> 2-Aminomalonate semialdehyde + H+ + Nicotinamide adenine dinucleotide phosphate - reduced | cytosol | - | WP_059005755.1 | -
LSERDHr: L-serine dehydrogenase | Nicotinamide adenine dinucleotide phosphate + L-Serine <=> 2-Aminomalonate semialdehyde + H+ + Nicotinamide adenine dinucleotide phosphate - reduced | cytosol | 1.1.1.276 | WP_059005755.1 or WP_059007606.1 | -
GLYCK2: Glycerate kinase | ATP + (R)-Glycerate => D-Glycerate 2-phosphate + ADP + H+ | cytosol | 2.7.1.31 | WP_059011245.1 | -
PGCD: Phosphoglycerate dehydrogenase | 3-Phospho-D-glycerate + Nicotinamide adenine dinucleotide => 3-Phosphohydroxypyruvate + H+ + Nicotinamide adenine dinucleotide - reduced | cytosol | 1.1.1.95 | WP_059011804.1 | -
PSERT: Phosphoserine transaminase | 3-Phosphohydroxypyruvate + L-Glutamate => 2-Oxoglutarate + O-Phospho-L-serine | cytosol | 2.6.1.52 | WP_059006105.1 | -
PSP_L: Phosphoserine phosphatase (L-serine) | H2O + O-Phospho-L-serine => Phosphate + L-Serine | cytosol | 3.1.3.3 | WP_059005749.1 or WP_059009505.1 | -
SERD_L: L-serine deaminase | L-Serine => Ammonium + Pyruvate | cytosol | 4.3.1.19 | WP_059008811.1 or WP_059011853.1 or WP_079032455.1 | -
THRD: L-threonine dehydrogenase | Nicotinamide adenine dinucleotide + L-Threonine => L-2-Amino-3-oxobutanoate + H+ + Nicotinamide adenine dinucleotide - reduced | cytosol | 1.1.1.103 | - | -

Genes: WP_059005755.1, WP_059011245.1, WP_059007606.1, WP_059011804.1, WP_059006105.1, WP_059005749.1, WP_059009505.1, WP_059008811.1, WP_059011853.1, WP_079032455.1